Organism: Sorghum bicolor
Source: MapMan bin assignment (PLAZA 5.0)

Genes assigned to this bin (1):
- LOC8054249 (COP9 signalosome complex subunit 4)

MapMan bin: Protein homeostasis > ubiquitin-proteasome system > ubiquitin-fold protein deconjugation > RUB deconjugation > COP9 signalosome complex > component CSN4
Identifier: 19.2.3.3.1.4
Parent bin: Protein homeostasis > ubiquitin-proteasome system > ubiquitin-fold protein deconjugation > RUB deconjugation > COP9 signalosome complex
